A KEGG organism pathway
Organism: Streptomyces roseirectus (Prokaryotes > Bacteria > Actinomycetota > Streptomyces)
Projected from a reference pathway through KEGG orthologs, so not all of it need apply to this organism.

Reactions:
  L-Selenocysteine => L-Alanine + Hydrogen selenide. L-Selenocysteine + Reduced acceptor <=> Hydrogen selenide + L-Alanine + Acceptor (R03599, EC 4.4.1.16). Catalysed by cysteine desulfurase / selenocysteine lyase: IAG44_30685.
  Selenate => Adenylyl selenate. ATP + Selenate <=> Diphosphate + Adenylyl selenate (R04929, EC 2.7.7.4). Catalysed by sulfate adenylyltransferase subunit 1: IAG44_08575; sulfate adenylyltransferase subunit 2: cysD (IAG44_08570).
  Se-Methyl-L-selenocysteine => Methaneselenol. Se-Methyl-L-selenocysteine + H2O <=> Pyruvate + Ammonia + Methaneselenol (R09366, EC 4.4.1.1). Catalysed by cystathionine gamma-lyase: IAG44_20910.
  L-Selenocysteine => L-Selenocystathionine. O-Phosphorylhomoserine + L-Selenocysteine <=> L-Selenocystathionine + Orthophosphate (R04944, EC 2.5.1.48). Catalysed by cystathionine gamma-synthase: IAG44_14530.
  L-Selenocystathionine => Selenohomocysteine. L-Selenocystathionine + H2O <=> Selenohomocysteine + Ammonia + Pyruvate (R04941, EC 4.4.1.13). Catalysed by cysteine-S-conjugate beta-lyase: IAG44_00550, IAG44_00635.
  Selenohomocysteine => L-Selenomethionine. Selenohomocysteine + 5-Methyltetrahydropteroyltri-L-glutamate <=> L-Selenomethionine + Tetrahydropteroyltri-L-glutamate (R09365, EC 2.1.1.13, 2.1.1.14). Catalysed by 5-methyltetrahydrofolate--homocysteine methyltransferase: metH (IAG44_32225); 5-methyltetrahydropteroyltriglutamate--homocysteine methyltransferase: metE (IAG44_35570).
  L-Selenomethionine => Methaneselenol. L-Selenomethionine + H2O <=> Methaneselenol + Ammonia + 2-Oxobutanoate (R04770, EC 4.4.1.1). Catalysed by cystathionine gamma-lyase: IAG44_20910.
  L-Selenomethionine => Selenomethionyl-tRNA(Met). ATP + L-Selenomethionine + tRNA(Met) <=> AMP + Diphosphate + Selenomethionyl-tRNA(Met) (R04773, EC 6.1.1.10). Catalysed by methionyl-tRNA synthetase: IAG44_19430.
  L-Selenocysteine => L-Selenocystathionine. O-Succinyl-L-homoserine + L-Selenocysteine <=> L-Selenocystathionine + Succinate (R04946, EC 2.5.1.48). Catalysed by cystathionine gamma-synthase: IAG44_14530.
  Selenite => Hydrogen selenide. Hydrogen selenide + 3 NADP+ + 3 H2O <=> Selenite + 3 NADPH + 5 H+ (R03596, EC 1.8.1.9). Catalysed by thioredoxin reductase (NADPH): trxB (IAG44_20760), IAG44_02565.
  Methylselenic acid => Methaneselenol. 2 NADPH + 2 H+ + Methylselenic acid <=> 2 NADP+ + 2 H2O + Methaneselenol (R09372, EC 1.8.1.9). Catalysed by thioredoxin reductase (NADPH): trxB, IAG44_02565.

Name of this pathway: Selenocompound metabolism - Streptomyces roseirectus
KEGG pathway sroi00450
Class: Metabolism > Metabolism of other amino acids
